2-oxoisovalerate dehydrogenase

Organism: Mus musculus

Reactions catalysed
Ketoleucine + Thiamine pyrophosphate => 3-Methyl-1-hydroxybutyl-ThPP + Carbon dioxide
α-Ketoisovaleric acid + Thiamine pyrophosphate => 2-Methyl-1-hydroxypropyl-ThPP  + Carbon dioxide
3-Methyl-2-oxovaleric acid + Thiamine pyrophosphate => 2-Methyl-1-hydroxypropyl-ThPP  + Carbon dioxide

Subunits
Pyruvate dehydrogenase E1 component subunit alpha, testis-specific form, mitochondrial (Pdha2, UniProt P35487), EC 1.2.4.1. The pyruvate dehydrogenase complex catalyzes the overall conversion of pyruvate to acetyl-CoA and CO(2), and thereby links the glycolytic pathway to the tricarboxylic cycle.
Pyruvate dehydrogenase E1 component subunit beta, mitochondrial (Pdhb, UniProt Q9D051), EC 1.2.4.1. The pyruvate dehydrogenase complex catalyzes the overall conversion of pyruvate to acetyl-CoA and CO(2), and thereby links the glycolytic pathway to the tricarboxylic cycle.